Organism: Humulus lupulus
Source: HopCyc enzyme list, placed on PMN pathways by enzyme name (computationally predicted pathway/genome database)

Reactions in order:
1. UDP-α-D-glucose + H2O + 2 NAD+ => UDP-α-D-glucuronate + 2 NADH + 3 H+ (EC 1.1.1.22)
   enzyme: UDP-glucose 6-dehydrogenase, encoded by 001877F.G14, 004180F.G24, 002100F.G3, 000076F.G24
2. UDP-α-D-glucuronate + H+ => UDP-α-D-xylose + CO2 (EC 4.1.1.35)
   enzyme: UDP-xylose synthase, encoded by 001329F.G10, 002778F.G20, 001376F.G12, 000478F.G28, 000405F.G13, 003205F.G2, 000105F.G8, 008713F.G4, 001329F.G11, 008917F.G4, 000405F.G11, 008713F.G5, 006184F.G3, 000666F.G24

Genes (18): 001877F.G14, 004180F.G24, 002100F.G3, 000076F.G24, 001329F.G10, 002778F.G20, 001376F.G12, 000478F.G28, 000405F.G13, 003205F.G2, 000105F.G8, 008713F.G4, 001329F.G11, 008917F.G4, 000405F.G11, 008713F.G5, 006184F.G3, 000666F.G24

Pathway name: UDP-α-D-xylose biosynthesis

Identifier: PWY-4821
Synonyms: UDP-xylose biosynthesis; UDP-D-xylose biosynthesis
Pathway class: UDP-sugar Biosynthesis
Part of: UDP-sugars interconversion
Sub-pathways: UDP-α-D-glucuronate biosynthesis (from UDP-glucose)
Linked pathways: UDP-α-D-glucose -> UDP-α-D-glucose biosynthesis I
Evidence in the reference record: computational

Summary (from the reference record of this pathway):
General Information: UDP-xylose (UDP-Xyl) is a nucleotide sugar involved in the synthesis of diverse plant cell wall hemicellulose (xyloglucan, xylan) and minor plant metabolites. Moreover, UDP-Xyl is required for the synthesis of glycoproteins, animal proteoglycans and fungal polysaccharides (for review see [PMID 12481102]). This Pathway in Plants: In plants, the biosynthesis of UDP-Xyl occurs both in the cytosol and in membrane-bound compartments. The major biosynthesis route occurs through the conversion of UDP-glucose (UDP-Glc). This conversion involves two enzymatic steps: the oxidation of UDP-Glc to UDP-glucuronate (UDP-GlcA) by a UDP-Glc dehydrogenase and the subsequent decarboxylation to UDP-Xyl by a UDP-GlcA decarboxylase. Regulation of these enzymes is important in understanding the partitioning of carbon into hemicellulose away from starch, sucrose and cellulose, which are irreversible processes. Biochemical evidence suggests that the timing of expression of UDP-Glc dehydrogenase and to some extent that of UDP-GlcA decarboxylase may control the flux of carbon into hemicellulose in vascular differentiating tissues. Key Notes on the Enzymes: In plants, two different types of UDP-Glc dehydrogenases have been identified so far: the first type, exemplified by the UDP-Glc dehydrogenase isolated from soybean nodules [PMID 8938413], has a unique catalytic activity towards UDP-Glc (EC 1.1.1.22); the second type exemplified by the mammalian-like tobacco dehydrogenase [PMID 15821883] has dual dehydrogenase activities towards UDP-Glc (EC 1.1.1.22) and ethanol (EC 1.1.1.1). Similarly, biochemical analysis of UDP-glucuronate decarboxylases suggests that this enzyme may come in different forms [PMID 15821883].
